MapMan bin: Multi-process regulation > phosphatidylinositol and inositol phosphate system > degradation > phosphatidylinositol phospholipase C (PI-PLC)
Species: Hordeum vulgare
Database: MapMan bin assignment (PLAZA 5.0)
Identifier: 27.5.2.8
Parent bin: Multi-process regulation > phosphatidylinositol and inositol phosphate system > degradation

Genes assigned to this bin (5):
- Horvu_MOREX_1H01G094200
- Horvu_MOREX_1H01G094400
- Horvu_MOREX_2H01G087000
- Horvu_MOREX_4H01G310500
- Horvu_MOREX_5H01G265100
